TCA cycle in Edwardsiella ictaluri 93-146

Genome GCF_000022885.2 (Gammaproteobacteria); 13 of 16 orthologous groups present.

- GltA, Citrate synthase (COG0372; EC 2.3.3.16): NT01EI_RS12535 (WP_015872131.1, 427 aa)
- AcnB, Aconitase B (COG1049; EC 4.2.1.3): NT01EI_RS03405 (WP_015870177.1, 865 aa)
- Icd, Isocitrate dehydrogenase (COG0538; EC 1.1.1.42): NT01EI_RS10080 (WP_015871605.1, 417 aa)
- LeuB, Isocitrate dehydrogenase (COG0473; EC 1.1.1.42): NT01EI_RS03195 (WP_015870133.1, 363 aa)
- SucA, 2-oxoglutarate dehydrogenase complex, dehydrogenase (E1) component (COG0567; EC 1.2.4.2): NT01EI_RS12505 (WP_015872125.1, 935 aa)
- SucD, Succinyl-CoA synthetase, alpha subunit (COG0074; EC 6.2.1.5): NT01EI_RS12490 (WP_015872122.1, 290 aa)
- SucC, Succinyl-CoA synthetase, beta subunit (COG0045; EC 6.2.1.5): NT01EI_RS12495 (WP_015872123.1, 388 aa)
- SdhA, Succinate dehydrogenase, flavoprotein subunit (COG1053; EC 1.3.5.1): NT01EI_RS01755 (WP_015869839.1, 599 aa), NT01EI_RS12515 (WP_015872127.1, 588 aa)
- SdhB/FrdB, Succinate dehydrogenase, Fe-S protein subunit (COG0479; EC 1.3.5.1): NT01EI_RS01750 (WP_015869838.1, 244 aa), NT01EI_RS12510 (WP_015872126.1, 238 aa)
- TtdA, Fumarate hydratase class I, N-terminal domain (COG1951; EC 4.2.1.2): NT01EI_RS10390 (WP_015871672.1, 548 aa)
- FumA, Fumarate hydratase class I, C-terminal domain (COG1838; EC 4.2.1.2): NT01EI_RS10390 (WP_015871672.1, 548 aa)
- FumC, Fumarase hydratase, class II (COG0114; EC 4.2.1.2): NT01EI_RS09070 (WP_015871385.1, 468 aa)
- Mdh, Malate dehydrogenase (COG0039; EC 1.1.1.37): NT01EI_RS02005 (WP_015869887.1, 312 aa)
Not found in this genome: AcnA (COG1048), IcdM (COG2838), AllD (COG2055)
